A KEGG organism pathway
Organism: Kitasatospora setae (Prokaryotes > Bacteria > Actinomycetota > Kitasatospora)
Projected from a reference pathway through KEGG orthologs, so not all of it need apply to this organism.

Reaction sequence 1 (genes listed for only part of it):
1. GTP => Formamidopyrimidine nucleoside triphosphate. GTP + H2O <=> Formamidopyrimidine nucleoside triphosphate (R00428, EC 3.5.4.16). Catalysed by GTP cyclohydrolase IA: folE (KSE_43830).
2. Formamidopyrimidine nucleoside triphosphate => 2,5-Diaminopyrimidine nucleoside triphosphate. Formamidopyrimidine nucleoside triphosphate + H2O <=> 2,5-Diaminopyrimidine nucleoside triphosphate + Formate (R05046, EC 3.5.4.16). Catalysed by GTP cyclohydrolase IA: folE.
3. 2,5-Diaminopyrimidine nucleoside triphosphate <=> 2,5-Diamino-6-(5'-triphosphoryl-3',4'-trihydroxy-2'-oxopentyl)-amino-4-oxopyrimidine (R05048, EC 3.5.4.16). Catalysed by GTP cyclohydrolase IA: folE.
4. 2,5-Diamino-6-(5'-triphosphoryl-3',4'-trihydroxy-2'-oxopentyl)-amino-4-oxopyrimidine => 7,8-Dihydroneopterin 3'-triphosphate. 7,8-Dihydroneopterin 3'-triphosphate + H2O <=> 2,5-Diamino-6-(5'-triphosphoryl-3',4'-trihydroxy-2'-oxopentyl)-amino-4-oxopyrimidine (R04639, EC 3.5.4.16). Catalysed by GTP cyclohydrolase IA: folE.
5. 7,8-Dihydroneopterin 3'-triphosphate => Dihydroneopterin phosphate. Reaction R04638. No gene is listed for this step.
6. Dihydroneopterin phosphate => 7,8-Dihydroneopterin. Reaction R04621. No gene is listed for this step.
- Alternative to steps 5-6: 7,8-Dihydroneopterin 3'-triphosphate => 7,8-Dihydroneopterin. 7,8-Dihydroneopterin 3'-triphosphate + 3 H2O <=> 7,8-Dihydroneopterin + 3 Orthophosphate (R04620, EC 3.1.3.1). Catalysed by alkaline phosphatase D: phoA (KSE_08030), phoD (KSE_74630).
7. 7,8-Dihydroneopterin => 6-(Hydroxymethyl)-7,8-dihydropterin. 7,8-Dihydroneopterin <=> Glycolaldehyde + 6-(Hydroxymethyl)-7,8-dihydropterin (R03504, EC 4.1.2.25). Catalysed by 7,8-dihydroneopterin aldolase/epimerase/oxygenase: folB (KSE_43880).
8. 6-(Hydroxymethyl)-7,8-dihydropterin => 6-Hydroxymethyl-7,8-dihydropterin diphosphate. ATP + 6-(Hydroxymethyl)-7,8-dihydropterin <=> AMP + 6-Hydroxymethyl-7,8-dihydropterin diphosphate (R03503, EC 2.7.6.3). Catalysed by 2-amino-4-hydroxy-6-hydroxymethyldihydropteridine diphosphokinase: folK (KSE_43890).
9. From the product of step 7: 6-(Hydroxymethyl)-7,8-dihydropterin => Dihydropteroate. 6-(Hydroxymethyl)-7,8-dihydropterin + 4-Aminobenzoate <=> Dihydropteroate + H2O (R03066, EC 2.5.1.15). Catalysed by dihydropteroate synthase: folP1 (KSE_43860), folP2 (KSE_48480).
10. From the product of step 8: 6-Hydroxymethyl-7,8-dihydropterin diphosphate => Dihydropteroate. 6-Hydroxymethyl-7,8-dihydropterin diphosphate + 4-Aminobenzoate <=> Diphosphate + Dihydropteroate (R03067, EC 2.5.1.15). Catalysed by dihydropteroate synthase: folP1, folP2.
11. Dihydropteroate => Dihydrofolate. ATP + Dihydropteroate + L-Glutamate <=> ADP + Orthophosphate + Dihydrofolate (R02237, EC 6.3.2.12, 6.3.2.17). Catalysed by dihydrofolate synthase / folylpolyglutamate synthase: folC2 (KSE_04510), folC1 (KSE_26190).
12. Dihydrofolate <=> Tetrahydrofolate. Reaction R00936 or R00939. No gene is listed for this step.

Further reactions:
- GTP => 2,5-Diamino-6-(5-phospho-D-ribosylamino)pyrimidin-4(3H)-one. GTP + 4 H2O <=> Formate + 2,5-Diamino-6-(5-phospho-D-ribosylamino)pyrimidin-4(3H)-one + 2 Orthophosphate (R00425, EC 3.5.4.25). Catalysed by GTP cyclohydrolase II: ribA3 (KSE_59160), ribA2 (KSE_64690); 3,4-dihydroxy 2-butanone 4-phosphate synthase / GTP cyclohydrolase II: ribB_ribA1 (KSE_11600).
- GTP => (8S)-3',8-Cyclo-7,8-dihydroguanosine 5'-triphosphate. GTP + S-Adenosyl-L-methionine + Reduced acceptor <=> (8S)-3',8-Cyclo-7,8-dihydroguanosine 5'-triphosphate + 5'-Deoxyadenosine + L-Methionine + Acceptor (R09394, EC 4.1.99.22). Catalysed by GTP 3',8-cyclase: KSE_46850, KSE_63810.
- (8S)-3',8-Cyclo-7,8-dihydroguanosine 5'-triphosphate => Precursor Z. (8S)-3',8-Cyclo-7,8-dihydroguanosine 5'-triphosphate + H2O <=> Precursor Z + Diphosphate (R11372, EC 4.6.1.17). Catalysed by cyclic pyranopterin monophosphate synthase: moaC (KSE_45870).
- 7,8-Dihydroneopterin => 7,8-Dihydroxanthopterin. 7,8-Dihydroneopterin + Oxygen <=> 7,8-Dihydroxanthopterin + Formate + Glycolaldehyde (R11037, EC 1.13.11.81). Catalysed by 7,8-dihydroneopterin aldolase/epimerase/oxygenase: folB.
- 7,8-Dihydroneopterin <=> 7,8-Dihydromonapterin (R11073, EC 5.1.99.8). Catalysed by 7,8-dihydroneopterin aldolase/epimerase/oxygenase: folB.
- Tetrahydrofolate <=> THF-L-glutamate. ATP + Tetrahydrofolate + L-Glutamate <=> ADP + Orthophosphate + THF-L-glutamate (R00942, EC 6.3.2.17). Catalysed by dihydrofolate synthase / folylpolyglutamate synthase: folC2, folC1.
- 4a-Hydroxytetrahydrobiopterin => Dihydrobiopterin. 4a-Hydroxytetrahydrobiopterin <=> Dihydrobiopterin + H2O (R04734, EC 4.2.1.96). Catalysed by 4a-hydroxytetrahydrobiopterin dehydratase: KSE_57230, KSE_68160.
- Chorismate => 4-Amino-4-deoxychorismate. Chorismate + L-Glutamine <=> 4-Amino-4-deoxychorismate + L-Glutamate (R01716, EC 2.6.1.85). Catalysed by para-aminobenzoate synthetase component II: KSE_39370; para-aminobenzoate synthetase component I: pabB2 (KSE_14650).
- THF-polyglutamate <=> THF-polyglutamate. ATP + THF-polyglutamate(n) + L-Glutamate <=> ADP + Orthophosphate + THF-polyglutamate(n+1) (R04241, EC 6.3.2.17). Catalysed by dihydrofolate synthase / folylpolyglutamate synthase: folC2, folC1.

Other genes on the map:
- [EC:3.1.3.1]
- moaA2 (KSE_19530): putative molybdenum cofactor biosynthesis protein
- moaA1 (KSE_57010): putative molybdenum cofactor biosynthesis protein

The pathway described above: Folate biosynthesis - Kitasatospora setae
KEGG pathway ksk00790
Class: Metabolism > Metabolism of cofactors and vitamins
